Corynebacterium-Pseudopelargi (paromita98/RECONSTRUCTION-OF-GENOME-SCALE-METABOLIC-MODEL): stearate biosynthesis I (animals and fungi)
Organism: Corynebacterium pseudopelargi
47 reactions and 1 gene.

1. Butanoate:CoA ligase (AMP-forming) (rxn00873_c0), EC 6.2.1.3
   ATP + CoA + Butyrate => PPi + H+ + AMP + Butyryl-CoA  (cytosol)
   Genes: NZ_CP033898_1_2130584_2132251

2. FACOAL140(ISO) (rxn05247_c0), EC 6.2.1.3
   ATP + CoA + fa1 => PPi + AMP + fa1coa  (cytosol)
   Genes: NZ_CP033898_1_2130584_2132251

3. FACOAL150(anteiso) (rxn05248_c0), EC 6.2.1.3
   ATP + CoA + fa4 => PPi + AMP + fa4coa  (cytosol)
   Genes: NZ_CP033898_1_2130584_2132251

4. FACOAL150(ISO) (rxn05249_c0), EC 6.2.1.3
   ATP + CoA + fa3 => PPi + AMP + fa3coa  (cytosol)
   Genes: NZ_CP033898_1_2130584_2132251

5. FACOAL160(ISO) (rxn05250_c0), EC 6.2.1.3
   ATP + CoA + fa6 => PPi + AMP + fa6coa  (cytosol)
   Genes: NZ_CP033898_1_2130584_2132251

6. FACOAL170(anteiso) (rxn05251_c0), EC 6.2.1.3
   ATP + CoA + fa12 => PPi + AMP + fa12coa  (cytosol)
   Genes: NZ_CP033898_1_2130584_2132251

7. FACOAL170(ISO) (rxn05252_c0), EC 6.2.1.3
   ATP + CoA + fa11 => PPi + AMP + fa11coa  (cytosol)
   Genes: NZ_CP033898_1_2130584_2132251

8. fatty-acid-CoA ligase (decanoate transport via vectoral Co-A coupling) (rxn08448_c0), EC 6.2.1.3
   ATP [cytosol] + CoA [cytosol] + H+ [extracellular space] + Decanoate [extracellular space] => PPi [cytosol] + 2 H+ [cytosol] + AMP [cytosol] + Decanoyl-CoA [cytosol]
   Genes: NZ_CP033898_1_2130584_2132251

9. decanoyl-CoA hydrolase (rxn08439_c0), EC 3.1.2.2
   H2O + Decanoyl-CoA => H+ + CoA + Decanoate  (cytosol)

10. fatty-acid--CoA ligase (decanoate), peroxisomal (rxn09453_c0), EC 6.2.1.3
   ATP + CoA + Decanoate => PPi + H+ + AMP + Decanoyl-CoA  (cytosol)
   Genes: NZ_CP033898_1_2130584_2132251

11. fatty-acid-CoA ligase (dodecanoate transport via vectoral Co-A coupling) (rxn08449_c0), EC 6.2.1.3
   ATP [cytosol] + CoA [cytosol] + H+ [extracellular space] + ddca [extracellular space] => PPi [cytosol] + 2 H+ [cytosol] + AMP [cytosol] + Lauroyl-CoA [cytosol]
   Genes: NZ_CP033898_1_2130584_2132251

12. lauroyl-CoA hydrolase (rxn08440_c0), EC 3.1.2.2
   H2O + Lauroyl-CoA => H+ + CoA + ddca  (cytosol)

13. acyl-coenzyme A ligase (rxn09452_c0), EC 6.2.1.3
   ATP + CoA + ddca => PPi + H+ + AMP + Lauroyl-CoA  (cytosol)
   Genes: NZ_CP033898_1_2130584_2132251

14. fatty-acid-CoA ligase (tetradecanoate transport via vectoral Co-A coupling) (rxn08450_c0), EC 6.2.1.3
   ATP [cytosol] + CoA [cytosol] + H+ [extracellular space] + Myristic acid [extracellular space] => PPi [cytosol] + 2 H+ [cytosol] + AMP [cytosol] + Myristoyl-CoA [cytosol]
   Genes: NZ_CP033898_1_2130584_2132251

15. myristoyl-CoA hydrolase (rxn08441_c0), EC 3.1.2.2
   H2O + Myristoyl-CoA => H+ + CoA + Myristic acid  (cytosol)

16. acyl-coenzyme A ligase (rxn05736_c0), EC 6.2.1.3
   ATP + CoA + Myristic acid => PPi + H+ + AMP + Myristoyl-CoA  (cytosol)
   Genes: NZ_CP033898_1_2130584_2132251

17. fatty-acid-CoA ligase (tetradecenoate transport via vectoral Co-A coupling) (rxn08451_c0), EC 6.2.1.3
   ATP [cytosol] + CoA [cytosol] + H+ [extracellular space] + tetradecenoate [extracellular space] => PPi [cytosol] + H+ [cytosol] + AMP [cytosol] + Tetradecenoyl-CoA [cytosol]
   Genes: NZ_CP033898_1_2130584_2132251

18. fatty-acid-CoA ligase (hexadecanoate transport via vectoral Co-A coupling) (rxn08452_c0), EC 6.2.1.3
   ATP [cytosol] + CoA [cytosol] + H+ [extracellular space] + Palmitate [extracellular space] => PPi [cytosol] + 2 H+ [cytosol] + AMP [cytosol] + Palmitoyl-CoA [cytosol]
   Genes: NZ_CP033898_1_2130584_2132251

19. Palmitoyl-CoA hydrolase (rxn00943_c0), EC 3.1.2.2
   H2O + Palmitoyl-CoA => H+ + CoA + Palmitate  (cytosol)

20. Palmitate:CoA ligase (AMP-forming) (rxn00947_c0), EC 6.2.1.3
   ATP + CoA + Palmitate => PPi + H+ + AMP + Palmitoyl-CoA  (cytosol)
   Genes: NZ_CP033898_1_2130584_2132251

21. fatty-acid-CoA ligase (hexadecenoate transport via vectoral Co-A coupling) (rxn08453_c0), EC 6.2.1.3
   ATP [cytosol] + CoA [cytosol] + H+ [extracellular space] + hexadecenoate [extracellular space] => PPi [cytosol] + H+ [cytosol] + AMP [cytosol] + Hexadecenoyl-CoA [cytosol]
   Genes: NZ_CP033898_1_2130584_2132251

22. fatty-acid-CoA ligase (octadecanoate transport via vectoral Co-A coupling) (rxn08454_c0), EC 6.2.1.3
   ATP [cytosol] + CoA [cytosol] + H+ [extracellular space] + ocdca [extracellular space] => PPi [cytosol] + 2 H+ [cytosol] + AMP [cytosol] + strcoa [cytosol]
   Genes: NZ_CP033898_1_2130584_2132251

23. Stearoyl-CoA hydrolase (rxn08444_c0), EC 3.1.2.2
   H2O + strcoa => H+ + CoA + ocdca  (cytosol)

24. acyl-coenzyme A ligase (rxn09449_c0), EC 6.2.1.3
   ATP + CoA + ocdca => PPi + H+ + AMP + strcoa  (cytosol)
   Genes: NZ_CP033898_1_2130584_2132251

25. fatty-acid-CoA ligase (octadecenoate transport via vectoral Co-A coupling) (rxn08455_c0), EC 6.2.1.3
   ATP [cytosol] + CoA [cytosol] + H+ [extracellular space] + octadecenoate [extracellular space] => PPi [cytosol] + H+ [cytosol] + AMP [cytosol] + Octadecenoyl-CoA [cytosol]
   Genes: NZ_CP033898_1_2130584_2132251

26. fatty-acid-CoA ligase (hexanoate transport via vectoral Co-A coupling) (rxn08456_c0), EC 6.2.1.3
   ATP [cytosol] + CoA [cytosol] + H+ [extracellular space] + Hexanoate [extracellular space] => PPi [cytosol] + 2 H+ [cytosol] + AMP [cytosol] + Hexanoyl-CoA [cytosol]
   Genes: NZ_CP033898_1_2130584_2132251

27. fatty-acid-CoA ligase (octanoate transport via vectoral Co-A coupling) (rxn08457_c0), EC 6.2.1.3
   ATP [cytosol] + CoA [cytosol] + H+ [extracellular space] + octanoate [extracellular space] => PPi [cytosol] + 2 H+ [cytosol] + AMP [cytosol] + Octanoyl-CoA [cytosol]
   Genes: NZ_CP033898_1_2130584_2132251

28. octanoyl-CoA ligase (rxn09444_c0), EC 6.2.1.3
   ATP + CoA + octanoate => PPi + H+ + AMP + Octanoyl-CoA  (cytosol)
   Genes: NZ_CP033898_1_2130584_2132251

29. fatty-acid--CoA ligase (octadecynoate) (rxn09447_c0), EC 6.2.1.3
   ATP + CoA + octadecynoate => PPi + AMP + Octadecynoyl-CoA  (cytosol)
   Genes: NZ_CP033898_1_2130584_2132251

30. fatty-acid--CoA ligase (Iso-C16:1) (rxn10019_c0), EC 6.2.1.3
   ATP + CoA + Fatty acid (Iso-C16:1) <=> PPi + H+ + AMP + Iso-C16:1 CoA  (cytosol)
   Genes: NZ_CP033898_1_2130584_2132251

31. fatty-acid--CoA ligase (anteiso-C17:1) (rxn10020_c0), EC 6.2.1.3
   ATP + CoA + Fatty acid (Anteiso-C17:1) <=> PPi + H+ + AMP + Anteiso-C17:1 CoA  (cytosol)
   Genes: NZ_CP033898_1_2130584_2132251

32. fatty-acid--CoA ligase (Iso-C17:1) (rxn10021_c0), EC 6.2.1.3
   ATP + CoA + Fatty acid (Iso-C17:1) <=> PPi + H+ + AMP + Iso-C17:1 CoA  (cytosol)
   Genes: NZ_CP033898_1_2130584_2132251

33. fatty-acid--CoA ligase (Iso-C14:0) (rxn10404_c0), EC 6.2.1.3
   ATP + CoA + fa1 => PPi + AMP + Iso-C14:0 CoA  (cytosol)
   Genes: NZ_CP033898_1_2130584_2132251

34. fatty-acid--CoA ligase (anteiso-C15:0) (rxn10405_c0), EC 6.2.1.3
   ATP + CoA + fa4 => PPi + AMP + Anteiso-C15:0 CoA  (cytosol)
   Genes: NZ_CP033898_1_2130584_2132251

35. fatty-acid--CoA ligase (Iso-C15:0) (rxn10406_c0), EC 6.2.1.3
   ATP + CoA + fa3 => PPi + AMP + Iso-C15:0 CoA  (cytosol)
   Genes: NZ_CP033898_1_2130584_2132251

36. fatty-acid--CoA ligase (Iso-C16:0) (rxn10407_c0), EC 6.2.1.3
   ATP + CoA + fa6 => PPi + AMP + Iso-C16:0 CoA  (cytosol)
   Genes: NZ_CP033898_1_2130584_2132251

37. fatty-acid--CoA ligase (Iso-C17:0) (rxn10409_c0), EC 6.2.1.3
   ATP + CoA + fa11 => PPi + AMP + Iso-C17:0 CoA  (cytosol)
   Genes: NZ_CP033898_1_2130584_2132251

38. Icosanoyl-CoA hydrolase (rxn11710_c0), EC 3.1.2.2
   H2O + Icosanoyl-CoA => 2 H+ + CoA + Arachidic acid  (cytosol)

39. Oleoyl-CoA hydrolase (rxn11711_c0), EC 3.1.2.2
   H2O + Oleoyl-CoA => H+ + CoA + Oleate  (cytosol)

40. acyl coa transferase (c18:1(c9)) (rxn12282_c0), EC 6.2.1.3
   ATP + CoA + Oleate => PPi + H+ + AMP + cis-octadec-9-enoyl-coa  (cytosol)
   Genes: NZ_CP033898_1_2130584_2132251

41. Linoleoyl-CoA hydrolase (rxn11712_c0), EC 3.1.2.2
   H2O + Linoleoyl-CoA => 2 H+ + CoA + Linoleate  (cytosol)

42. rxn11713 (rxn11713_c0), EC 3.1.2.2
   H2O + alpha-Linolenoyl-CoA => 2 H+ + CoA + Linolenate  (cytosol)

43. rxn11714 (rxn11714_c0), EC 3.1.2.2
   H2O + (5Z,8Z,11Z,14Z,17Z)-Icosapentaenoyl-CoA => 2 H+ + CoA + Eicosapentaenoic acid  (cytosol)

44. rxn11715 (rxn11715_c0), EC 3.1.2.2
   H2O + (4Z,7Z,10Z,13Z,16Z,19Z)-Docosahexaenoyl-CoA => 2 H+ + CoA + Docosahexaenoic acid  (cytosol)

45. rxn11716 (rxn11716_c0), EC 3.1.2.2
   H2O + gamma-Linolenoyl-CoA => 2 H+ + CoA + Gamolenic acid  (cytosol)

46. rxn11717 (rxn11717_c0), EC 3.1.2.2
   H2O + 8,11,14-Icosatrienoyl-CoA => 2 H+ + CoA + 8,11,14-Icosatrienoate  (cytosol)

47. rxn11718 (rxn11718_c0), EC 3.1.2.2
   H2O + Arachidonyl-CoA => 2 H+ + CoA + Arachidonate  (cytosol)